Path2Models BMID000000142229: Biosynthesis of vancomycin group antibiotics
Organism: Marinobacter sp. BSs20148
1 reaction and 1 gene.
The model assigns no subsystems; reactions are grouped by the KEGG pathway of their KEGG reaction, so a group may be only a fragment of its pathway. Arrows are two-way because the pipeline did not curate directions.

- H2O + dTDP-4-dehydro-6-deoxy-alpha-D-glucose <-> dTDP-alpha-D-glucose in the intracellular. dTDPglucose 4,6-hydro-lyase (EC 4.2.1.46), encoded by MRBBS_2516.